AGORA2 Proteus vulgaris FDAARGOS 556: Pentose and glucuronate interconversions
Organism: Proteus vulgaris FDAARGOS 556
3 reactions and 3 genes.
Reactions are grouped by the subsystem they have in other AGORA2 strains.

1. arabinose-5-phosphate isomerase (A5PISO), EC 5.3.1.13
   D-ribulose 5-phosphate(2-) <-> D-Arabinose 5-phosphate  (cytoplasm)
   Genes: Proteus_vulgaris_FDAARGOS_556__.RAST.CDS.66

2. 2-dehydro-3-deoxygluconokinase (DDGLK), EC 2.7.1.178, 2.7.1.45
   2-Dehydro-3-deoxy-D-gluconate + ATP -> 2-Dehydro-3-deoxy-D-gluconate 6-phosphate + ADP + H+  (cytoplasm)
   Genes: Proteus_vulgaris_FDAARGOS_556__.RAST.CDS.2577

3. xylose isomerase (XYLI1), EC 5.3.1.5
   aldehydo-D-xylose <-> D-xylulose  (cytoplasm)
   Genes: Proteus_vulgaris_FDAARGOS_556__.RAST.CDS.1336

Genes: Proteus_vulgaris_FDAARGOS_556__.RAST.CDS.66, Proteus_vulgaris_FDAARGOS_556__.RAST.CDS.2577, Proteus_vulgaris_FDAARGOS_556__.RAST.CDS.1336